A KEGG organism pathway
Organism: Pseudomonas benzopyrenica (Prokaryotes > Bacteria > other Gammaproteobacteria > Pseudomonas)
Derived from the reference map by orthology, which does not show that the pathway is active here.
Only part of this genome's gene assignments is listed here.

## Genes
- ligD (V6W80_10290): bifunctional non-homologous end joining protein LigD [K01971; EC 6.5.1.1]

The pathway described above: Non-homologous end-joining - Pseudomonas benzopyrenica
KEGG pathway pben03450
Class: Genetic Information Processing > Replication and repair
